AMP biosynthesis via salvage pathway in Parageobacillus caldoxylosilyticus NBRC 107762

Class: Purine metabolism. Proteins placed by automatic annotation (unreviewed entries).

Sub-pathway: AMP from ADP
Step 1 of 1: adenylate kinase (EC 2.7.4.3). Genes: adk (GCA01S_043_00190, A0A023DGJ2)
  AMP + ATP = 2 ADP [RHEA:12973]

Sub-pathway: AMP from adenine
Step 1 of 1: adenine phosphoribosyltransferase (EC 2.4.2.7). Genes: apt (GCA01S_001_01410, A0A023DA17)
  AMP + diphosphate = 5-phospho-alpha-D-ribose 1-diphosphate + adenine [RHEA:16609]
